Aromatic Compound degradation in Nitratifractor salsuginis DSM 16511
Subsystem of EMBL GEMs Nitratifractor salsuginis DSM 16511, a genome-scale metabolic model of Nitratifractor salsuginis DSM 16511. It holds 4 reactions and 1 gene.
The model file names no subsystems; reactions are grouped by the subsystem or pathway that their identifiers have in BiGG, VMH, KEGG or MetaCyc, so a group may be only a fragment of its pathway.

1. Benzoylsuccinyl-CoA thiolase
   CoA + 4 H+ + O-Succinylbenzoyl-CoA ⇌ Succinyl-CoA + Benzoyl-CoA  (cytosol)

2. Succinyl:benzoate CoA transferase
   4 H+ + Succinyl-CoA + Benzoate ⇌ Succinate + Benzoyl-CoA  (cytosol)

3. Benzaldehyde dehydrogenase, EC 1.2.1.29
   H2O + NAD+ + Benzaldehyde → 2 H+ + NADH + Benzoate  (cytosol)
   Genes: WP_013554530.1

4. VNDH 2, EC 1.2.1.64
   H2O + NAD+ + 4-Hydroxybenzaldehyde → 4-Hydroxybenzoate + 2 H+ + NADH  (cytosol)
   Genes: WP_013554530.1